MapMan bin: Protein modification > glycosylation > N-linked glycosylation > dolichol-phosphate-linked oligosaccharide precursor assembly > alpha-1,3/1,6-mannosyltransferase (ALG2)
Species: Pisum sativum
Database: MapMan bin assignment (PLAZA 5.0)
Identifier: 18.1.1.4.4
Parent bin: Protein modification > glycosylation > N-linked glycosylation > dolichol-phosphate-linked oligosaccharide precursor assembly

Genes assigned to this bin (1):
- Psat6g208960
